Organism: Cynoglossus semilaevis. Proteins placed by automatic annotation (unreviewed entries).

Other members. Genes: ENSCSEG00000005736.1 (A0A3P8V0M1), ENSCSEG00000007150.1 (A0A3P8VAE6), ENSCSEG00000009007.1 (A0A3P8VLB6), ENSCSEG00000008850.1 (A0A3P8VMR3), ENSCSEG00000009271.1 (A0A3P8VPM3), ENSCSEG00000012959.1 (A0A3P8W199), ENSCSEG00000013918.1 (A0A3P8WB31)

Pathway: protein sumoylation (protein modification) in Cynoglossus semilaevis.
